# Protein modification > glycosylation > N-linked glycosylation > oligosaccharyl transferase (OST) complex

Organism: Avicennia marina
Source: MapMan bin assignment (PLAZA 5.0)

Protein modification > glycosylation > N-linked glycosylation > oligosaccharyl transferase (OST) complex > component OST1 (2):
MSTRG.8141, MSTRG.999

Protein modification > glycosylation > N-linked glycosylation > oligosaccharyl transferase (OST) complex > component OST2 (1):
- MSTRG.12178

Protein modification > glycosylation > N-linked glycosylation > oligosaccharyl transferase (OST) complex > component OST3/6 (1):
- MSTRG.14647

Protein modification > glycosylation > N-linked glycosylation > oligosaccharyl transferase (OST) complex > component DGL1 (2):
MSTRG.16792, MSTRG.23557

Protein modification > glycosylation > N-linked glycosylation > oligosaccharyl transferase (OST) complex > component HAP6 (1):
MSTRG.21485

Protein modification > glycosylation > N-linked glycosylation > oligosaccharyl transferase (OST) complex > component STT3 (2):
- MSTRG.10610
- MSTRG.4319

Identifier: 18.1.1.5
Parent bin: Protein modification > glycosylation > N-linked glycosylation
Child terms with annotated genes: Protein modification > glycosylation > N-linked glycosylation > oligosaccharyl transferase (OST) complex > component OST1 (2); Protein modification > glycosylation > N-linked glycosylation > oligosaccharyl transferase (OST) complex > component OST2 (1); Protein modification > glycosylation > N-linked glycosylation > oligosaccharyl transferase (OST) complex > component OST3/6 (1); Protein modification > glycosylation > N-linked glycosylation > oligosaccharyl transferase (OST) complex > component DGL1 (2); Protein modification > glycosylation > N-linked glycosylation > oligosaccharyl transferase (OST) complex > component HAP6 (1); Protein modification > glycosylation > N-linked glycosylation > oligosaccharyl transferase (OST) complex > component STT3 (2)
